Organism: Hordeum vulgare
Source: MapMan bin assignment (PLAZA 5.0)

Genes assigned to this bin (2):
- Horvu_MOREX_5H01G439800
- Horvu_MOREX_5H01G623700

MapMan bin: Protein biosynthesis > ribosome biogenesis > small ribosomal subunit (SSU) > SSU processome > pre-40S ribosomal subunit nuclear assembly > UtpB module > assembly factor (UTP18)
Identifier: 17.1.3.2.1.3.1
Parent bin: Protein biosynthesis > ribosome biogenesis > small ribosomal subunit (SSU) > SSU processome > pre-40S ribosomal subunit nuclear assembly > UtpB module
